TAPT1: predicted functional interactions
Reactome functional interaction network. Organism: Homo sapiens.

- TAPT1 has a predicted functional interaction (classifier score) with SMAD1 (0.91), SUCO (0.94).